Butanoate metabolism in Clostridium bovifaecis

Class: Lipid metabolism. Proteins placed by automatic annotation (unreviewed entries).

Other members. Genes: GOM49_09970 (A0A6I6ESW8)
